AGORA2 Geobacillus vulcani PSS1: Citric acid cycle
Organism: Geobacillus vulcani PSS1
24 reactions and 21 genes.
Reactions are grouped by the subsystem they have in other AGORA2 strains.

1. aconitase (half-reaction A, Citrate hydro-lyase), EC 4.2.1.3
   Citrate <-> cis-Aconitate + H2O  (cytoplasm)
   Genes: g.241237.CDS.3431 and g.241237.CDS.3431

2. aconitase (half-reaction B, Isocitrate hydro-lyase), EC 4.2.1.3
   cis-Aconitate + H2O <-> Isocitrate  (cytoplasm)
   Genes: g.241237.CDS.3431 and g.241237.CDS.3431

3. Isocitrate lyase, EC 4.1.3.1
   Isocitrate -> glyoxylate + Succinate  (cytoplasm)
   Genes: g.241237.CDS.496

4. succinate dehydrogenase, EC 1.3.5.2
   FAD + Succinate <-> FADH2 + Fumarate  (cytoplasm)
   Genes: g.241237.CDS.1593 and g.241237.CDS.1497 and g.241237.CDS.1579

5. fumarate reductase, EC 1.3.99.1
   Fumarate + Menaquinol 8 -> Menaquinone 8 + Succinate  (cytoplasm)
   Genes: g.241237.CDS.1497 or (unknown gene and g.241237.CDS.1579 and unknown genes or (g.241237.CDS.1593 and g.241237.CDS.1497)

6. Malate dehydrogenase (menaquinone 8 as acceptor), EC 1.1.5.4
   L-malate + Menaquinone 8 -> Menaquinol 8 + Oxaloacetate  (cytoplasm)
   Genes: g.241237.CDS.3561

7. Malate Dehydrogenase, EC 1.1.1.299, 1.1.1.37
   L-malate + NAD+ <-> H+ + NADH + Oxaloacetate  (cytoplasm)
   Genes: g.241237.CDS.1619 or g.241237.CDS.1619

8. ITP oxaloacetate carboxy lyase adding ITP phosphoenolpyruvate forming, irreversible
   ITP(3-) + Oxaloacetate -> CO2 + IDP(3-) + Phosphoenolpyruvate  (cytoplasm)
   Genes: g.241237.CDS.3005

9. phosphoenolpyruvate carboxykinase, EC 4.1.1.49
   ATP + Oxaloacetate <-> ADP + CO2 + Phosphoenolpyruvate  (cytoplasm)
   Genes: g.241237.CDS.1534

10. Oxaloacetate synthase, reversible, EC 2.3.3.1, 2.3.3.3, 4.1.3.7
   Citrate + CoA + H+ <-> Acetyl-CoA + H2O + Oxaloacetate  (cytoplasm)
   Genes: g.241237.CDS.1657 or g.241237.CDS.2830 or g.241237.CDS.2191

11. succinate dehydrogenase (irreversible), EC 1.3.5.2
   Ubiquinone-8 + Succinate -> Fumarate + Ubiquinol-8  (cytoplasm)
   Genes: g.241237.CDS.1497 or unknown genes and g.241237.CDS.1579 and unknown gene) or (g.241237.CDS.1593 and g.241237.CDS.1497)

12. fumarate reductase, EC 1.3.99.1
   2-Demethylmenaquinol 8 + Fumarate -> 2-Demethylmenaquinone 8 + Succinate  (cytoplasm)
   Genes: g.241237.CDS.1497 or unknown genes and g.241237.CDS.1579 and unknown gene) or (g.241237.CDS.1593 and g.241237.CDS.1497)

13. succinyl-CoA synthetase (ADP-forming), EC 6.2.1.5
   ATP + CoA + Succinate <-> ADP + phosphate + Succinyl-CoA  (cytoplasm)
   Genes: g.241237.CDS.3473 and g.241237.CDS.3150

14. 2-oxoglutarate synthase (rev), EC 1.2.7.3
   CO2 + Reduced ferredoxin + Succinyl-CoA <-> 2-Oxoglutarate + CoA + Oxidized ferredoxin + H+  (cytoplasm)
   Genes: g.241237.CDS.3268 or g.241237.CDS.3232

15. 2-oxoglutarate dehydrogenase, EC 1.2.4.2
   2-Oxoglutarate + H+ + Thiamine diphosphate -> 3-Carboxy-1-hydroxypropyl-ThPP + CO2  (cytoplasm)
   Genes: g.241237.CDS.709

16. 3-Carboxy-1-hydroxypropyl-ThPP:lipoamide, EC 1.2.4.2
   3-Carboxy-1-hydroxypropyl-ThPP + lipoamide <-> S-Succinyldihydrolipoamide + Thiamine diphosphate  (cytoplasm)
   Genes: g.241237.CDS.709

17. succinyl-CoA:enzyme N6-(dihydrolipoyl)lysine S-succinyltransferase, irreversible
   dihydrolipoamide + Succinyl-CoA -> S-Succinyldihydrolipoamide + CoA  (cytoplasm)
   Genes: g.241237.CDS.476

18. fumarate reductase, EC 1.3.99.1
   Fumarate + Ubiquinol-8 -> Ubiquinone-8 + Succinate  (cytoplasm)

19. Fumarase, EC 4.2.1.2
   Fumarate + H2O <-> L-malate  (cytoplasm)
   Genes: g.241237.CDS.607 or g.241237.CDS.360

20. (S)-Malate:FAD oxidoreductase, irreversible
   FAD + L-malate -> FADH2 + Oxaloacetate  (cytoplasm)
   Genes: g.241237.CDS.3561

21. Malate dehydrogenase (ubiquinone 8 as acceptor), EC 1.1.5.4
   L-malate + Ubiquinone-8 -> Oxaloacetate + Ubiquinol-8  (cytoplasm)
   Genes: g.241237.CDS.3561

22. malic enzyme (NAD), EC 1.1.1.38
   L-malate + NAD+ -> CO2 + NADH + Pyruvate  (cytoplasm)
   Genes: g.241237.CDS.3254

23. Citrate Lyase, EC 4.1.3.6
   Citrate -> Acetate + Oxaloacetate  (cytoplasm)

24. succinate dehyrdogenase, EC 1.3.99.1
   FADH2 + Ubiquinone-8 <-> FAD + Ubiquinol-8  (cytoplasm)
   Genes: (g.241237.CDS.1593 and g.241237.CDS.1497) or g.241237.CDS.1579

Genes: g.241237.CDS.709, g.241237.CDS.3431, g.241237.CDS.1497, g.241237.CDS.1579, g.241237.CDS.1593, g.241237.CDS.607, g.241237.CDS.360, g.241237.CDS.496, g.241237.CDS.3561, g.241237.CDS.1619, g.241237.CDS.3254, g.241237.CDS.3005, g.241237.CDS.1657, g.241237.CDS.2830, g.241237.CDS.2191, g.241237.CDS.3268, g.241237.CDS.3232, g.241237.CDS.1534, g.241237.CDS.3473, g.241237.CDS.3150, g.241237.CDS.476